Pathway: Teichoic acid biosynthesis - Halotia branconii
KEGG pathway hbq00552
Organism: Halotia branconii (Prokaryotes > Bacteria > Cyanobacteriota > Halotia)
Derived from the reference map by orthology, which does not show that the pathway is active here.
Class: Metabolism > Glycan biosynthesis and metabolism

## Reactions
* di-trans,poly-cis-Undecaprenyl diphosphate => di-trans,poly-cis-Undecaprenyl phosphate. di-trans,poly-cis-Undecaprenyl diphosphate + H2O <=> di-trans,poly-cis-Undecaprenyl phosphate + Orthophosphate (R05627, EC 3.6.1.27). Catalysed by undecaprenyl-diphosphatase: QI031_00580.
* UDP-N-acetyl-D-glucosamine + di-trans,poly-cis-Undecaprenyl phosphate => N-Acetyl-alpha-D-glucosaminyl-diphospho-ditrans,octacis-undecaprenol. UDP-N-acetyl-D-glucosamine + di-trans,poly-cis-Undecaprenyl phosphate <=> N-Acetyl-alpha-D-glucosaminyl-diphospho-ditrans,octacis-undecaprenol + UMP (R12859, EC 2.7.8.33). Catalysed by UDP-GlcNAc:undecaprenyl-phosphate/decaprenyl-phosphate GlcNAc-1-phosphate transferase: QI031_15365, QI031_26955.
* N-Acetyl-alpha-D-glucosaminyl-diphospho-ditrans,octacis-undecaprenol + UDP-N-acetyl-D-mannosamine => N-Acetyl-beta-D-mannosaminyl-(1->4)-N-acetyl-alpha-D-glucosaminyl-diphospho-ditrans,octacis-undecaprenol. UDP-N-acetyl-D-mannosamine + N-Acetyl-alpha-D-glucosaminyl-diphospho-ditrans,octacis-undecaprenol <=> N-Acetyl-beta-D-mannosaminyl-(1->4)-N-acetyl-alpha-D-glucosaminyl-diphospho-ditrans,octacis-undecaprenol + UDP (R06129, EC 2.4.1.187). Catalysed by N-acetylglucosaminyldiphosphoundecaprenol N-acetyl-beta-D-mannosaminyltransferase: QI031_08665, QI031_09035.

## Other genes on the map
* QI031_11540: LCP family protein [K01005; EC 2.7.8.-]
* QI031_17525: LCP family protein [K01005; EC 2.7.8.-]
